Organism: Congregibacter litoralis KT71. Proteins placed by automatic annotation (unreviewed entries).

Sub-pathway: XMP from IMP
Step 1 of 1: IMP dehydrogenase (EC 1.1.1.205). Genes: guaB (KT71_18112, A4ADE6)
  IMP + NAD(+) + H2O = XMP + NADH + H(+) [RHEA:11708]

Pathway: XMP biosynthesis via de novo pathway (purine metabolism) in Congregibacter litoralis KT71.
